Beta-ketoadipate pathway in Mycolicibacterium psychrotolerans

Class: Aromatic compound metabolism. Proteins placed by automatic annotation (unreviewed entries).

Sub-pathway: 5-oxo-4,5-dihydro-2-furylacetate from catechol
Step 3 of 3: muconolactone Delta-isomerase (EC 5.3.3.4). Genes: MPSYJ_05800 (A0A7I7M6X5)
  (S)-muconolactone = (4,5-dihydro-5-oxofuran-2-yl)-acetate [RHEA:12348]
